Carbohydrate metabolism > nucleotide sugar biosynthesis > UDP-D-galacturonic acid synthesis > UDP-D-glucuronic acid 4-epimerase
Arabidopsis thaliana, MapMan bin assignment (Mercator4 X4, Ensembl Plants 39)

Identifier: 3.8.4.1
Parent bin: Carbohydrate metabolism > nucleotide sugar biosynthesis > UDP-D-galacturonic acid synthesis

Genes assigned to this bin (3):
- GAE2 (UDP-D-glucuronate 4-epimerase 2)
- GAE4 (UDP-D-glucuronate 4-epimerase 4)
- GAE5 (UDP-D-glucuronate 4-epimerase 5)
